Protein homeostasis > ubiquitin-proteasome system > ubiquitin-fold protein deconjugation > ubiquitin deconjugation > UBP deubiquitinase activities > deubiquitinase (UBP23)
Quercus lobata, MapMan bin assignment (PLAZA 5.0)

Identifier: 19.2.3.1.1.8
Parent bin: Protein homeostasis > ubiquitin-proteasome system > ubiquitin-fold protein deconjugation > ubiquitin deconjugation > UBP deubiquitinase activities

Genes assigned to this bin (1):
- UBP23 (ubiquitin-specific protease 23)
